Exopolysaccharide biosynthesis - Paraburkholderia bonniea
KEGG pathway pbon00543
Organism: Paraburkholderia bonniea (Prokaryotes > Bacteria > Betaproteobacteria > Paraburkholderia)
Derived from the reference map by orthology, which does not show that the pathway is active here.
Class: Metabolism > Glycan biosynthesis and metabolism

Genes:
  QS306_13175: serine O-acetyltransferase [K00640; EC 2.3.1.30]
  QS306_14100: serine acetyltransferase [K00640; EC 2.3.1.30]
